# Protein homeostasis > proteolysis > metallopeptidase activities > FtsH endopeptidase activities > FtsH mitochondrial protease complexes > FtsH3/10 matrix-AAA protease heterodimers

Organism: Triticum turgidum
Source: MapMan bin assignment (PLAZA 5.0)

Protein homeostasis > proteolysis > metallopeptidase activities > FtsH endopeptidase activities > FtsH mitochondrial protease complexes > FtsH3/10 matrix-AAA protease heterodimers > component Fts3/10 (4):
TRITD1Av1G176020, TRITD1Bv1G162090, TRITD3Av1G224680, TRITD3Bv1G203620

Protein homeostasis > proteolysis > metallopeptidase activities > FtsH endopeptidase activities > FtsH mitochondrial protease complexes > FtsH3/10 matrix-AAA protease heterodimers > component prohibitin (5):
TRITD2Bv1G163230, TRITD6Bv1G113180, TRITD2Av1G200160, TRITD6Av1G111070, TRITD6Bv1G141580

Identifier: 19.4.5.8.1.2
Parent bin: Protein homeostasis > proteolysis > metallopeptidase activities > FtsH endopeptidase activities > FtsH mitochondrial protease complexes
Child terms with annotated genes: Protein homeostasis > proteolysis > metallopeptidase activities > FtsH endopeptidase activities > FtsH mitochondrial protease complexes > FtsH3/10 matrix-AAA protease heterodimers > component Fts3/10 (4); Protein homeostasis > proteolysis > metallopeptidase activities > FtsH endopeptidase activities > FtsH mitochondrial protease complexes > FtsH3/10 matrix-AAA protease heterodimers > component prohibitin (5)
